A KEGG organism pathway
Organism: Protobothrops mucrosquamatus (Taiwan habu) (Eukaryotes > Animals > Reptiles > Squamata)
Projected from a reference pathway through KEGG orthologs, so not all of it need apply to this organism.

Genes
  IDE (107283394): insulin-degrading enzyme [K01408; EC 3.4.24.56]
  107282271: tumor necrosis factor receptor superfamily member 14 [K05152]
  NECTIN1 (107285382): LOW QUALITY PROTEIN: nectin-1 [K06081]
  ITGA5 (107288179): integrin alpha-5 [K06484]
  ITGB3 (107303035): integrin beta-3 [K06493]
  107292065: cation-independent mannose-6-phosphate receptor [K06564]
  107297935: cation-independent mannose-6-phosphate receptor [K06564]

The pathway described above: Virion - Herpesvirus - Protobothrops mucrosquamatus (Taiwan habu)
KEGG pathway pmur03266
Class: Genetic Information Processing > Information processing in viruses
